Sulfur relay system - Rhodoferax antarcticus
KEGG pathway rac04122
Organism: Rhodoferax antarcticus (Prokaryotes > Bacteria > Betaproteobacteria > Rhodoferax)
Projected from a reference pathway through KEGG orthologs, so not all of it need apply to this organism.
Only part of this genome's gene assignments is listed here.
Class: Genetic Information Processing > Folding, sorting and degradation

Ubiquitin and ubiquitin-like proteins (Ubls) are signalling messengers that control many cellular functions, such as cell proliferation, apoptosis, and DNA repair. It is suggested that Ub-protein modification evolved from prokaryotic sulfurtransfer systems. Molybdenum cofactor (Moco) and thiamin are sulfur-containing cofactors whose biosynthesis includes a key sulfur transfer step that uses unique sulfur carrier proteins, MoaD and ThiS. Ubiquitin, MoaD, and ThiS are all structurally related proteins whose C-termini are activated through adenylation by homologous E1-like enzymes. s2T biosynthesis may share similar chemistry with Moco and thiamin synthesis. In Saccharomyces cerevisiae, Urm1 and Uba4 function as part of a ubl protein conjugation system, though they have sequence homology to bacterial sulfur-transfer enzymes and the ability to function in sulfur transfer.

## Interactions and regulation (reference wiring, genes placed by orthology)
- RA876_02600 [iscS]/RA876_02645 [iscS]/RA876_08805 [iscS] activates RA876_14255 [tusA].

## Genes
- RA876_17500: tRNA 2-thiouridine(34) synthase MnmA [K00566; EC 2.8.1.13]
- RA876_06200: molybdopterin adenylyltransferase [K03831; EC 2.7.7.75]
- RA876_14255: hypothetical protein [K04085; EC 2.8.1.-]
- RA876_02600: IscS subfamily cysteine desulfurase [K04487; EC 2.8.1.7]
- RA876_02645: cysteine desulfurase NifS [K04487; EC 2.8.1.7]
- RA876_08805: IscS subfamily cysteine desulfurase [K04487; EC 2.8.1.7]
